Cholesterol metabolism in Bifidobacterium coryneforme Bma6
Subsystem of AGORA2 Bifidobacterium coryneforme Bma6, a genome-scale metabolic model of Bifidobacterium coryneforme Bma6, version 2.01. It holds 3 reactions and 2 genes.

reaction | equation | compartment | EC | gene rule | PMID
DMATT: Dimethylallyltranstransferase | Dimethylallyl diphosphate + Isopentenyl diphosphate -> Geranyl diphosphate + Diphosphate | cytosol | 2.5.1.1 | Bifidobacterium_coryneforme_Bma6__.RAST.CDS.548 and Bifidobacterium_coryneforme_Bma6__.RAST.CDS.548 and Bifidobacterium_coryneforme_Bma6__.RAST.CDS.548 and Bifidobacterium_coryneforme_Bma6__.RAST.CDS.548 | -
GRTT: Geranyltranstransferase | Geranyl diphosphate + Isopentenyl diphosphate -> Farnesyl diphosphate + Diphosphate | cytosol | 2.5.1.10 | Bifidobacterium_coryneforme_Bma6__.RAST.CDS.548 and Bifidobacterium_coryneforme_Bma6__.RAST.CDS.548 and Bifidobacterium_coryneforme_Bma6__.RAST.CDS.548 and Bifidobacterium_coryneforme_Bma6__.RAST.CDS.548 | -
FRTT: Farnesyltranstransferase | Farnesyl diphosphate + Isopentenyl diphosphate -> 2-trans,6-trans,10-trans-geranylgeranyl diphosphate(3-) + Diphosphate | cytosol | 2.5.1.29 | Bifidobacterium_coryneforme_Bma6__.RAST.CDS.548 or Bifidobacterium_coryneforme_Bma6__.RAST.CDS.548 or Bifidobacterium_coryneforme_Bma6__.RAST.CDS.230 | -

Genes: Bifidobacterium_coryneforme_Bma6__.RAST.CDS.548, Bifidobacterium_coryneforme_Bma6__.RAST.CDS.230